Organism: Dyadobacter koreensis. Proteins placed by automatic annotation (unreviewed entries).

Member: beta-ketoacyl-[acyl-carrier-protein] synthase III (EC 2.3.1.180). Genes: fabH (SAMN04487995_2092, A0A1H6TE70), fabH (SAMN04487995_3524, A0A1H6WFU5)
  malonyl-[ACP] + acetyl-CoA + H(+) = 3-oxobutanoyl-[ACP] + CO2 + CoA [RHEA:12080]
Member: 3-oxoacyl-[acyl-carrier-protein] reductase (EC 1.1.1.100). Genes: SAMN04487995_1451 (A0A1H6S119)
  a (3R)-hydroxyacyl-[ACP] + NADP(+) = a 3-oxoacyl-[ACP] + NADPH + H(+) [RHEA:17397]
Member: beta-ketoacyl-[acyl-carrier-protein] synthase I (EC 2.3.1.41); beta-ketoacyl-[acyl-carrier-protein] synthase II (EC 2.3.1.179). Genes: SAMN04487995_1621 (A0A1H6S7C3), SAMN04487995_2956 (A0A1H6VAC2), SAMN04487995_3276 (A0A1H6W2X5)
  a fatty acyl-[ACP] + malonyl-[ACP] + H(+) = a 3-oxoacyl-[ACP] + holo-[ACP] + CO2 [RHEA:22836]
  (9Z)-hexadecenoyl-[ACP] + malonyl-[ACP] + H(+) = 3-oxo-(11Z)-octadecenoyl-[ACP] + holo-[ACP] + CO2 [RHEA:55040]
Other members. Genes: acpP (SAMN04487995_1045, A0A1H6R5P5), acpP (SAMN04487995_1198, A0A1H6RG16), acpP (SAMN04487995_1865, A0A1H6SYM1), acpP (SAMN04487995_3275, A0A1H6W7Q9), SAMN04487995_3522 (A0A1H6WJ97)

Pathway: fatty acid biosynthesis (lipid metabolism) in Dyadobacter koreensis.
